Organism: Gluconacetobacter aggeris. Proteins placed by automatic annotation (unreviewed entries).

Sub-pathway: (S)-dihydroorotate from bicarbonate
Step 1 of 3: carbamoyl-phosphate synthase (glutamine-hydrolyzing) (EC 6.3.5.5); glutaminase (EC 3.5.1.2). Genes: carA (HLH36_04405, A0A7W4IRA5)
  hydrogencarbonate + L-glutamine + 2 ATP + H2O = carbamoyl phosphate + L-glutamate + 2 ADP + phosphate + 2 H(+) [RHEA:18633]
  L-glutamine + H2O = L-glutamate + NH4(+) [RHEA:15889]
Step 1 of 3: carbamoyl-phosphate synthase (glutamine-hydrolyzing) (EC 6.3.5.5); carbamoyl-phosphate synthase (ammonia) (EC 6.3.4.16). Genes: carB (HLH36_04410, A0A7W4IR88)
  hydrogencarbonate + L-glutamine + 2 ATP + H2O = carbamoyl phosphate + L-glutamate + 2 ADP + phosphate + 2 H(+) [RHEA:18633]
  hydrogencarbonate + NH4(+) + 2 ATP = carbamoyl phosphate + 2 ADP + phosphate + 2 H(+) [RHEA:18029]
Step 2 of 3: aspartate carbamoyltransferase (EC 2.1.3.2). Genes: pyrB (HLH36_17825, A0A7W4IWS9)
  carbamoyl phosphate + L-aspartate = N-carbamoyl-L-aspartate + phosphate + H(+) [RHEA:20013]

Sub-pathway: orotate from (S)-dihydroorotate (quinone route)
Step 1 of 1: dihydroorotate dehydrogenase (quinone) (EC 1.3.5.2). Genes: HLH36_03335 (A0A7W4NVA9)
  (S)-dihydroorotate + a quinone = orotate + a quinol [RHEA:30187]

Sub-pathway: UMP from orotate
Step 1 of 2: orotate phosphoribosyltransferase (EC 2.4.2.10). Genes: pyrE (HLH36_18015, A0A7W4IW91)
  orotidine 5'-phosphate + diphosphate = orotate + 5-phospho-alpha-D-ribose 1-diphosphate [RHEA:10380]
Step 2 of 2: orotidine-5'-phosphate decarboxylase (EC 4.1.1.23). Genes: pyrF (HLH36_01980, A0A7W4IQH5)
  orotidine 5'-phosphate + H(+) = UMP + CO2 [RHEA:11596]

Not placed at a step:
Other members. Genes: HLH36_10815 (A0A7W4ITN0)

Pathway: UMP biosynthesis via de novo pathway (pyrimidine metabolism) in Gluconacetobacter aggeris.
